Protein biosynthesis > ribosome biogenesis > small ribosomal subunit (SSU) > SSU processome > pre-40S ribosomal subunit nuclear export > export factor (Dim2)
Cucumis sativus, MapMan bin assignment (MapMan store resource 536)

Identifier: 17.1.3.2.2.2
Parent bin: Protein biosynthesis > ribosome biogenesis > small ribosomal subunit (SSU) > SSU processome > pre-40S ribosomal subunit nuclear export

Genes assigned to this bin (2):
- csav3_3g003950
- csav3_5g000960
